AGORA2 Helicobacter pylori 26695 1MET: Glycolysis/gluconeogenesis
Organism: Helicobacter pylori 26695 1MET
20 reactions and 14 genes.
Reactions are grouped by the subsystem they have in other AGORA2 strains.

1. Acetyl Coenzyme A Synthetase (ACS), EC 6.2.1.1
   Acetate + ATP + CoA -> Acetyl-CoA + AMP + Diphosphate  (cytoplasm)
   Genes: Helicobacter_pylori_26695_1MET__.RAST.CDS.1097
   Rhea 23179; KEGG R00235; MetaNetX MNXR95413

2. pyruvate dehydrogenase (dihydrolipoamide) reversible (PDHbr), EC 2.3.1.12
   S-Acetyldihydrolipoamide + CoA <-> Acetyl-CoA + dihydrolipoamide  (cytoplasm)
   MetaNetX MNXR55828

3. pyruvate dehydrogenase (dihydrolipoamide dehydrogenase) (PDHc), EC 1.8.1.4
   dihydrolipoamide + NAD+ -> H+ + lipoamide + NADH  (cytoplasm)
   MetaNetX MNXR55548

4. pyruvate dehydrogenase (lipoamide) (PDHa), EC 1.2.4.1
   H+ + lipoamide + Pyruvate -> S-Acetyldihydrolipoamide + CO2  (cytoplasm)

5. alcohol dehydrogenase (ethanol) (ALCD2x), EC 1.1.1.1, 1.1.1.71
   Ethanol + NAD+ <-> Acetaldehyde + H+ + NADH  (cytoplasm)
   Genes: Helicobacter_pylori_26695_1MET__.RAST.CDS.1157
   Rhea 25293; KEGG R00754; MetaNetX MNXR95725

6. Enolase (ENO), EC 4.2.1.11
   D-Glycerate 2-phosphate <-> H2O + Phosphoenolpyruvate  (cytoplasm)
   Genes: Helicobacter_pylori_26695_1MET__.RAST.CDS.164
   Rhea 10167; KEGG R00658; MetaNetX MNXR97932

7. Hexokinase (D-Glucose:ATP) (HEX1), EC 2.7.1.1, 2.7.1.2
   ATP + D-glucose -> ADP + D-Glucose 6-phosphate + H+  (cytoplasm)
   Genes: Helicobacter_pylori_26695_1MET__.RAST.CDS.1156
   Rhea 17828; KEGG R00299; MetaNetX MNXR100612

8. alpha-D-Glucose 6-phosphate ketol-isomerase (G6PI), EC 5.3.1.9
   D-Glucose 6-phosphate <-> beta-D-glucose 6-phosphate  (cytoplasm)
   Genes: Helicobacter_pylori_26695_1MET__.RAST.CDS.1222
   MetaNetX MNXR69084

9. beta-D-Glucose 6-phosphate ketol-isomerase (G6PI3), EC 5.3.1.9
   beta-D-glucose 6-phosphate <-> D-Fructose 6-phosphate  (cytoplasm)
   Genes: Helicobacter_pylori_26695_1MET__.RAST.CDS.1222
   MetaNetX MNXR82946

10. Phosphofructokinase (PFK), EC 2.7.1.11
   ATP + D-Fructose 6-phosphate -> ADP + D-Fructose 1,6-bisphosphate + H+  (cytoplasm)
   MetaNetX MNXR102507

11. Fructose-Bisphosphate Aldolase (FBA), EC 4.1.2.13
   D-Fructose 1,6-bisphosphate <-> Dihydroxyacetone phosphate + Glyceraldehyde 3-phosphate  (cytoplasm)
   Genes: Helicobacter_pylori_26695_1MET__.RAST.CDS.185
   Rhea 14732; KEGG R01068; MetaNetX MNXR99459

12. Triose-Phosphate Isomerase (TPI), EC 5.3.1.1
   Dihydroxyacetone phosphate <-> Glyceraldehyde 3-phosphate  (cytoplasm)
   Genes: Helicobacter_pylori_26695_1MET__.RAST.CDS.204
   KEGG R01015; MetaNetX MNXR104918

13. Glyceraldehyde-3-Phosphate Dehydrogenase (GAPD), EC 1.2.1.12, 1.2.1.59
   Glyceraldehyde 3-phosphate + NAD+ + phosphate <-> 3-Phospho-D-glyceroyl phosphate + H+ + NADH  (cytoplasm)
   Genes: Helicobacter_pylori_26695_1MET__.RAST.CDS.963 or Helicobacter_pylori_26695_1MET__.RAST.CDS.1408
   Rhea 10303; KEGG R01061; MetaNetX MNXR100040

14. Phosphoglycerate Kinase (PGK), EC 2.7.2.3
   3-Phospho-D-glycerate + ATP <-> 3-Phospho-D-glyceroyl phosphate + ADP  (cytoplasm)
   Genes: Helicobacter_pylori_26695_1MET__.RAST.CDS.1407
   Rhea 14804; KEGG R01512; MetaNetX MNXR102538

15. Fructose-Bisphosphatase (FBP), EC 3.1.3.11
   D-Fructose 1,6-bisphosphate + H2O -> D-Fructose 6-phosphate + phosphate  (cytoplasm)
   Genes: Helicobacter_pylori_26695_1MET__.RAST.CDS.1449
   MetaNetX MNXR99465

16. Glucose-6-Phosphate Isomerase (PGI), EC 5.3.1.9
   D-Glucose 6-phosphate <-> D-Fructose 6-phosphate  (cytoplasm)
   Genes: Helicobacter_pylori_26695_1MET__.RAST.CDS.1222
   MetaNetX MNXR102535

17. Phosphoglucomutase (PGMT), EC 5.4.2.2, 5.4.2.5, 5.4.2.8
   D-Glucose 1-phosphate <-> D-Glucose 6-phosphate  (cytoplasm)
   Genes: Helicobacter_pylori_26695_1MET__.RAST.CDS.1336
   KEGG R08639; MetaNetX MNXR102548

18. ATPD-glucose 6-phosphotransferase (HEXb), EC 2.7.1.1
   ATP + beta D-glucose -> ADP + beta-D-glucose 6-phosphate + H+  (cytoplasm)
   Genes: Helicobacter_pylori_26695_1MET__.RAST.CDS.1156
   MetaNetX MNXR5673

19. Phosphoglycerate Mutase (PGM), EC 5.4.2.1, 5.4.2.11, 5.4.2.12
   D-Glycerate 2-phosphate <-> 3-Phospho-D-glycerate  (cytoplasm)
   Genes: Helicobacter_pylori_26695_1MET__.RAST.CDS.1017
   Rhea 15904; KEGG R01518; MetaNetX MNXR102547

20. phosphoenolpyruvate synthase (PPS), EC 2.7.9.2
   ATP + H2O + Pyruvate -> AMP + 2 H+ + Phosphoenolpyruvate + phosphate  (cytoplasm)
   Genes: Helicobacter_pylori_26695_1MET__.RAST.CDS.129
   MetaNetX MNXR4414